Organism: Actinokineospora iranica. Proteins placed by automatic annotation (unreviewed entries).

Sub-pathway: 2-hydroxy-3-oxobutyl phosphate from D-ribulose 5-phosphate
Step 1 of 1: 3,4-dihydroxy-2-butanone-4-phosphate synthase (EC 4.1.99.12); GTP cyclohydrolase II (EC 3.5.4.25). Genes: ribBA (SAMN05216174_101322, A0A1G6JAZ2)
  D-ribulose 5-phosphate = (2S)-2-hydroxy-3-oxobutyl phosphate + formate + H(+) [RHEA:18457]
  GTP + 4 H2O = 2,5-diamino-6-hydroxy-4-(5-phosphoribosylamino)-pyrimidine + formate + 2 phosphate + 3 H(+) [RHEA:23704]

Sub-pathway: 5-amino-6-(D-ribitylamino)uracil from GTP
Step 2 of 4: diaminohydroxyphosphoribosylaminopyrimidine deaminase (EC 3.5.4.26); 5-amino-6-(5-phosphoribosylamino)uracil reductase (EC 1.1.1.193). Genes: SAMN05216174_101324 (A0A1G6JB84)
  2,5-diamino-6-hydroxy-4-(5-phosphoribosylamino)-pyrimidine + H2O + H(+) = 5-amino-6-(5-phospho-D-ribosylamino)uracil + NH4(+) [RHEA:21868]
  5-amino-6-(5-phospho-D-ribitylamino)uracil + NADP(+) = 5-amino-6-(5-phospho-D-ribosylamino)uracil + NADPH + H(+) [RHEA:17845]

Sub-pathway: riboflavin from 2-hydroxy-3-oxobutyl phosphate and 5-amino-6-(D-ribitylamino)uracil
Step 1 of 2: 6,7-dimethyl-8-ribityllumazine synthase (EC 2.5.1.78). Genes: ribH (SAMN05216174_101321, A0A1G6JAX4)
  (2S)-2-hydroxy-3-oxobutyl phosphate + 5-amino-6-(D-ribitylamino)uracil = 6,7-dimethyl-8-(1-D-ribityl)lumazine + phosphate + 2 H2O + H(+) [RHEA:26152]

Pathway: riboflavin biosynthesis (cofactor biosynthesis) in Actinokineospora iranica.
